# Biosynthesis of unsaturated fatty acids - Novosphingobium pentaromativorans
KEGG pathway npn01040
Organism: Novosphingobium pentaromativorans (Prokaryotes > Bacteria > Alphaproteobacteria > Novosphingobium)
The steps and any description are KEGG's general ones. This genome's genes are matched to them by orthology.
Class: Metabolism > Lipid metabolism

[Reactions]
- Palmitoyl-CoA => Hexadecanoic acid. Palmitoyl-CoA + H2O <=> CoA + Hexadecanoic acid (R01274, EC 3.1.2.2, 3.1.2.20, 3.1.2.-). Catalysed by acyl-CoA thioesterase I: JI59_07155; acyl-CoA thioesterase II: JI59_12960; acyl-CoA thioesterase: JI59_03670.
